Complex: Predicted complex ADD1-ADD3-ANKRD29
Organism: Homo sapiens
Complex Portal accession: CPX-21204

Components:
ADD1 (Alpha-adducin, UniProt P35611)
ANKRD29 (Ankyrin repeat domain-containing protein 29, UniProt Q8N6D5)
ADD3 (Gamma-adducin, UniProt Q9UEY8)

hu.MAP: huMAP3_05945.1
Evidence: machine learning method evidence used in automatic assertion (ECO:0008004)